16S rRNA modification in cyanobacterium endosymbiont of Braarudosphaera bigelowii

Genome GCF_020885515.1 (Cyanobacteriota); 8 of 16 orthologous groups present.

- RsmA, 16S rRNA A1518 and A1519 N6-dimethyltransferase RsmA/KsgA/DIM1 (COG0030; EC 2.1.1.182): LPC16_RS03500 (WP_229636842.1, 274 aa)
- RsmB, 16S rRNA C967 or C1407 C5-methylase, RsmB/RsmF family (COG0144; EC 2.1.1.176): LPC16_RS03060 (WP_229637671.1, 453 aa)
- RsmD, 16S rRNA G966 N2-methylase RsmD (COG0742; EC 2.1.1.171): LPC16_RS04660 (WP_040054918.1, 180 aa)
- RsmG, 16S rRNA G527 N7-methylase RsmG (COG0357; EC 2.1.1.170): LPC16_RS04150 (WP_229636921.1, 243 aa)
- RmsH, 16S rRNA C1402 N4-methylase RsmH (COG0275; EC 2.1.1.199): LPC16_RS04925 (WP_229637035.1, 298 aa)
- RsmI, 16S rRNA C1402 (ribose-2'-O) methylase RsmI (COG0313; EC 2.1.1.198): LPC16_RS02880 (WP_229637653.1, 284 aa)
- RimM, 16S rRNA maturation factor RimM (COG0806): LPC16_RS01880 (WP_229637533.1, 190 aa)
- RsuA, 16S rRNA U516 or 23S rRNA U2605 pseudouridylate synthase RsuA (COG1187; EC 5.4.99.19): LPC16_RS04425 (WP_229636952.1, 257 aa)
Not found in this genome: RsmC (COG2813), RsmE (COG1385), IMP4 (COG2136), Nop10 (COG2260), YbeY (COG0319), Tsr3 (COG2042), GAR1 (COG3277), RlmE (COG0293)
